# Ubiquinone and other terpenoid-quinone biosynthesis - Allochromatium tepidum
KEGG pathway atep00130
Organism: Allochromatium tepidum (Prokaryotes > Bacteria > other Gammaproteobacteria > Allochromatium)
Projected from a reference pathway through KEGG orthologs, so not all of it need apply to this organism.
Class: Metabolism > Metabolism of cofactors and vitamins

Menaquinone biosynthesis, chorismate (+ polyprenyl-PP) => menaquinol (module M00116, partly present):
(1) Chorismate <=> Isochorismate (R01717, EC 5.4.4.2). Catalysed by menaquinone-specific isochorismate synthase: Atep_23630.
(2) Isochorismate => 2-Succinyl-5-enolpyruvyl-6-hydroxy-3-cyclohexene-1-carboxylate. Isochorismate + 2-Oxoglutarate <=> 2-Succinyl-5-enolpyruvyl-6-hydroxy-3-cyclohexene-1-carboxylate + CO2 (R08165, EC 2.2.1.9). Catalysed by 2-succinyl-5-enolpyruvyl-6-hydroxy-3-cyclohexene-1-carboxylate synthase: menD (Atep_23640).
(3) 2-Succinyl-5-enolpyruvyl-6-hydroxy-3-cyclohexene-1-carboxylate => (1R,6R)-6-Hydroxy-2-succinylcyclohexa-2,4-diene-1-carboxylate. 2-Succinyl-5-enolpyruvyl-6-hydroxy-3-cyclohexene-1-carboxylate <=> (1R,6R)-6-Hydroxy-2-succinylcyclohexa-2,4-diene-1-carboxylate + Pyruvate (R08166, EC 4.2.99.20). Catalysed by 2-succinyl-6-hydroxy-2,4-cyclohexadiene-1-carboxylate synthase: Atep_04790.
(4) (1R,6R)-6-Hydroxy-2-succinylcyclohexa-2,4-diene-1-carboxylate => 2-Succinylbenzoate. 2-Succinylbenzoate + H2O <=> (1R,6R)-6-Hydroxy-2-succinylcyclohexa-2,4-diene-1-carboxylate (R04031, EC 4.2.1.113). Catalysed by o-succinylbenzoate synthase: Atep_23710.
(5) 2-Succinylbenzoate => 2-Succinylbenzoyl-CoA. ATP + 2-Succinylbenzoate + CoA <=> AMP + Diphosphate + 2-Succinylbenzoyl-CoA (R04030, EC 6.2.1.26). Catalysed by o-succinylbenzoate---CoA ligase: Atep_05850.
(6) 2-Succinylbenzoyl-CoA <=> 1,4-Dihydroxy-2-naphthoyl-CoA. 2-Succinylbenzoyl-CoA <=> 1,4-Dihydroxy-2-naphthoyl-CoA + H2O (R07263, EC 4.1.3.36). Catalysed by naphthoate synthase: menB (Atep_23690).
(7) 1,4-Dihydroxy-2-naphthoyl-CoA => 1,4-Dihydroxy-2-naphthoate. 1,4-Dihydroxy-2-naphthoyl-CoA + H2O <=> 1,4-Dihydroxy-2-naphthoate + CoA (R07262, EC 3.1.2.28). Catalysed by 1,4-dihydroxy-2-naphthoyl-CoA hydrolase: Atep_16200.
(8) 1,4-Dihydroxy-2-naphthoate + all-trans-Polyprenyl diphosphate => Demethylmenaquinol. all-trans-Polyprenyl diphosphate + 1,4-Dihydroxy-2-naphthoate <=> Demethylmenaquinol + Diphosphate + CO2 (R10757, EC 2.5.1.74). Catalysed by 1,4-dihydroxy-2-naphthoate polyprenyltransferase: menA (Atep_23700).
(9) Demethylmenaquinol => Menaquinol. Demethylmenaquinol + S-Adenosyl-L-methionine <=> Menaquinol + S-Adenosyl-L-homocysteine (R09736, EC 2.1.1.163). Catalysed by demethylmenaquinone methyltransferase / 2-methoxy-6-polyprenyl-1,4-benzoquinol methylase: ubiE (Atep_27620).

Ubiquinone biosynthesis, prokaryotes, chorismate (+ polyprenyl-PP) => ubiquinol (module M00117, partly present):
(1) Chorismate <=> 4-Hydroxybenzoate. Reaction R01302. No gene is listed for this step.
(2) 4-Hydroxybenzoate + all-trans-Polyprenyl diphosphate => 4-Hydroxy-3-polyprenylbenzoate. all-trans-Polyprenyl diphosphate + 4-Hydroxybenzoate <=> 4-Hydroxy-3-polyprenylbenzoate + Diphosphate (R05000, EC 2.5.1.39). Catalysed by 4-hydroxybenzoate polyprenyltransferase: ubiA (Atep_09460).
(3) 4-Hydroxy-3-polyprenylbenzoate => 2-Polyprenylphenol. 2-Polyprenylphenol + CO2 <=> 4-Hydroxy-3-polyprenylbenzoate (R04985, EC 4.1.1.98). Catalysed by 4-hydroxy-3-polyprenylbenzoate decarboxylase: ubiD (Atep_06910); flavin prenyltransferase: ubiX (Atep_20620).
(4) 2-Polyprenylphenol => 2-Polyprenyl-6-hydroxyphenol. 2-Polyprenylphenol + NADPH + H+ + Oxygen <=> 2-Polyprenyl-6-hydroxyphenol + NADP+ + H2O (R08768, EC 1.14.13.240). Catalysed by 2-polyprenylphenol 6-hydroxylase: Atep_28690.
(5) 2-Polyprenyl-6-hydroxyphenol => 2-Polyprenyl-6-methoxyphenol. 2-Polyprenyl-6-hydroxyphenol + S-Adenosyl-L-methionine <=> 2-Polyprenyl-6-methoxyphenol + S-Adenosyl-L-homocysteine (R08769, EC 2.1.1.222). Catalysed by 2-polyprenyl-6-hydroxyphenyl methylase / 3-demethylubiquinone-9 3-methyltransferase: ubiG_1 (Atep_14280), ubiG_2 (Atep_17450).
(6) 2-Polyprenyl-6-methoxyphenol => 2-Methoxy-6-all-trans-polyprenyl-1,4-benzoquinol. 2-Polyprenyl-6-methoxyphenol + Oxygen <=> 2-Methoxy-6-all-trans-polyprenyl-1,4-benzoquinol + H2O (R12658, EC 1.14.13.-). Catalysed by 2-octaprenyl-6-methoxyphenol hydroxylase: ubiH (Atep_28680).
(7) 2-Methoxy-6-all-trans-polyprenyl-1,4-benzoquinol => 5-Methoxy-2-methyl-3-(all-trans-polyprenyl)benzene-1,4-diol. S-Adenosyl-L-methionine + 2-Methoxy-6-all-trans-polyprenyl-1,4-benzoquinol <=> S-Adenosyl-L-homocysteine + 5-Methoxy-2-methyl-3-(all-trans-polyprenyl)benzene-1,4-diol (R09737, EC 2.1.1.201). Catalysed by demethylmenaquinone methyltransferase / 2-methoxy-6-polyprenyl-1,4-benzoquinol methylase: ubiE.
(8) 5-Methoxy-2-methyl-3-(all-trans-polyprenyl)benzene-1,4-diol => 3-Demethylubiquinol. 5-Methoxy-2-methyl-3-(all-trans-polyprenyl)benzene-1,4-diol + Reduced acceptor + Oxygen <=> 3-Demethylubiquinol + Acceptor + H2O (R12067, EC 1.14.99.60). Catalysed by 3-demethoxyubiquinol 3-hydroxylase: coq7 (Atep_03460).
(9) 3-Demethylubiquinol => Ubiquinol. S-Adenosyl-L-methionine + 3-Demethylubiquinol <=> S-Adenosyl-L-homocysteine + Ubiquinol (R12657, EC 2.1.1.64). Catalysed by 2-polyprenyl-6-hydroxyphenyl methylase / 3-demethylubiquinone-9 3-methyltransferase: ubiG_1, ubiG_2.

Ubiquinone biosynthesis, O2-independent, prokaryotes, chorismate (+ polyprenyl-PP) => ubiquinol (module M00989, partly present):
(1) Chorismate <=> 4-Hydroxybenzoate. Reaction R01302. No gene is listed for this step.
(2) 4-Hydroxybenzoate + all-trans-Polyprenyl diphosphate => 4-Hydroxy-3-polyprenylbenzoate. Reaction R05000 (ubiA), as in step 2 of module M00117.
(3) 4-Hydroxy-3-polyprenylbenzoate => 2-Polyprenylphenol. Reaction R04985 (ubiD, ubiX), as in step 3 of module M00117.
(4) 2-Polyprenylphenol => 2-Polyprenyl-6-hydroxyphenol. 2-Polyprenylphenol + Prephenate + Acceptor <=> 2-Polyprenyl-6-hydroxyphenol + Phenylpyruvate + CO2 + Reduced acceptor (R13439, EC 1.97.1.15). Catalysed by 2-(all-trans-polyprenyl)phenol 6-hydroxylase (prephenate) UbiU: yhbU (Atep_08310); 2-(all-trans-polyprenyl)phenol 6-hydroxylase (prephenate) UbiV: Atep_08300.
(5) 2-Polyprenyl-6-hydroxyphenol => 2-Polyprenyl-6-methoxyphenol. Reaction R08769 (ubiG_1, ubiG_2), as in step 5 of module M00117.
(6) 2-Polyprenyl-6-methoxyphenol => 2-Methoxy-6-all-trans-polyprenyl-1,4-benzoquinol. 2-Polyprenyl-6-methoxyphenol + Prephenate + Acceptor <=> 2-Methoxy-6-all-trans-polyprenyl-1,4-benzoquinol + Phenylpyruvate + CO2 + Reduced acceptor (R13440, EC 1.97.1.15). Catalysed by 2-(all-trans-polyprenyl)phenol 6-hydroxylase (prephenate) UbiU: yhbU; 2-(all-trans-polyprenyl)phenol 6-hydroxylase (prephenate) UbiV: Atep_08300.
(7) 2-Methoxy-6-all-trans-polyprenyl-1,4-benzoquinol => 5-Methoxy-2-methyl-3-(all-trans-polyprenyl)benzene-1,4-diol. Reaction R09737 (ubiE), as in step 7 of module M00117.
(8) 5-Methoxy-2-methyl-3-(all-trans-polyprenyl)benzene-1,4-diol => 3-Demethylubiquinol. 5-Methoxy-2-methyl-3-(all-trans-polyprenyl)benzene-1,4-diol + Prephenate + Acceptor <=> 3-Demethylubiquinol + Phenylpyruvate + CO2 + Reduced acceptor (R13441, EC 1.97.1.15). Catalysed by 2-(all-trans-polyprenyl)phenol 6-hydroxylase (prephenate) UbiU: yhbU; 2-(all-trans-polyprenyl)phenol 6-hydroxylase (prephenate) UbiV: Atep_08300.
(9) 3-Demethylubiquinol => Ubiquinol. Reaction R12657 (ubiG_1, ubiG_2), as in step 9 of module M00117.

Further reactions:
* Phylloquinone => Phylloquinol. Phylloquinone + NADH + H+ <=> Phylloquinol + NAD+ (R03816, EC 1.6.5.2). Catalysed by NAD(P)H dehydrogenase (quinone): Atep_15980.
* Links 2-Polyprenyl-3-methyl-6-methoxy-1,4-benzoquinone and 2-Polyprenyl-3-methyl-5-hydroxy-6-methoxy-1,4-benzoquinone. 2-Polyprenyl-3-methyl-6-methoxy-1,4-benzoquinone + Reduced acceptor + Oxygen <=> 2-Polyprenyl-3-methyl-5-hydroxy-6-methoxy-1,4-benzoquinone + Acceptor + H2O (R08775, EC 1.14.13.-). Catalysed by 3-demethoxyubiquinol 3-hydroxylase: coq7.
* Menaquinone => Menaquinol. Menaquinone + H+ + NADH <=> Menaquinol + NAD+ (R02964, EC 1.6.5.2). Catalysed by NAD(P)H dehydrogenase (quinone): Atep_15980.
* 2-Polyprenyl-6-methoxyphenol + Oxygen <=> 2-Polyprenyl-6-methoxy-1,4-benzoquinone + H2O (R08773, EC 1.14.13.-). Catalysed by 2-octaprenyl-6-methoxyphenol hydroxylase: ubiH.
* 2-Polyprenyl-6-methoxy-1,4-benzoquinone + S-Adenosyl-L-methionine <=> 2-Polyprenyl-3-methyl-6-methoxy-1,4-benzoquinone + S-Adenosyl-L-homocysteine (R08774). Catalysed by demethylmenaquinone methyltransferase / 2-methoxy-6-polyprenyl-1,4-benzoquinol methylase: ubiE.

Other genes on the map:
* Atep_08760: SCP2 domain-containing protein [K24843]
